# Gucy2f
Organism: Rattus norvegicus (translated from human by orthology)
Evidence: text mining, prediction, high-throughput screens or automatic expansion of pathway diagrams; not curated as such by hand
Identifier: P51842
Protein name: Retinal guanylyl cyclase 2

Text-mined or predicted regulation:
- Transcription factors without a cited paper, each regulates transcription of Gucy2f: A0A8I5ZMQ8, Egr1, Fos, Runx1, Tp53 [PAZAR, DoRothEA confidence D]